L-leucine biosynthesis in Caenimonas koreensis DSM 17982

Class: Amino-acid biosynthesis. Proteins placed by automatic annotation (unreviewed entries).

Sub-pathway: L-leucine from 3-methyl-2-oxobutanoate
Step 1 of 4: 2-isopropylmalate synthase (EC 2.3.3.13). Genes: leuA (GHT07_00515, A0A844AY93)
  3-methyl-2-oxobutanoate + acetyl-CoA + H2O = (2S)-2-isopropylmalate + CoA + H(+) [RHEA:21524]
Step 2 of 4: 3-isopropylmalate dehydratase (EC 4.2.1.33). Genes: leuC (GHT07_10785, A0A844AUH8), leuD (GHT07_10775, A0A844B3F1)
  (2R,3S)-3-isopropylmalate = (2S)-2-isopropylmalate [RHEA:32287]
Step 3 of 4: 3-isopropylmalate dehydrogenase (EC 1.1.1.85). Genes: leuB (GHT07_10770, A0A844BB63)
  (2R,3S)-3-isopropylmalate + NAD(+) = 4-methyl-2-oxopentanoate + CO2 + NADH [RHEA:32271]
Step 4 of 4: branched-chain-amino-acid transaminase (EC 2.6.1.42). Genes: ilvE (GHT07_05535, A0A844B5E0)
  L-valine + 2-oxoglutarate = 3-methyl-2-oxobutanoate + L-glutamate [RHEA:24813]
  L-isoleucine + 2-oxoglutarate = (S)-3-methyl-2-oxopentanoate + L-glutamate [RHEA:24801]
  L-leucine + 2-oxoglutarate = 4-methyl-2-oxopentanoate + L-glutamate [RHEA:18321]
